Cytoskeleton organisation > microfilament network > actin polymerisation > Arp2/3 actin polymerization initiation complex > component ArpC2
Magnolia biondii, MapMan bin assignment (PLAZA 5.0)

Identifier: 20.2.2.1.4
Parent bin: Cytoskeleton organisation > microfilament network > actin polymerisation > Arp2/3 actin polymerization initiation complex

Genes assigned to this bin (1):
- MBI07_g18712_MAGBIO
